AGORA2 Ralstonia sp 5 2 56FAA: Pyrimidine catabolism
Organism: Ralstonia sp 5 2 56FAA
7 reactions and 6 genes.

reaction | equation | compartment | EC | gene rule | PMID
DHPM1: Dihydropyrimidinase (5, 6-Dihydrouracil) | 5,6-dihydrouracil + H2O → N-carbamoyl-beta-alaninate + H+ | cytosol | 3.5.2.2 | HMPREF0989_RS13925 | -
DHPM2: Dihydropyrimidinase (Dihydrothymine) | 5,6-dihydrothymine + H2O → 3-Ureidoisobutyrate + H+ | cytosol | 3.5.2.2 | HMPREF0989_RS13925 | -
DUTPDP: DUTP Diphosphatase | dUTP + H2O → dUMP + H+ + Diphosphate | cytosol | 3.6.1.-, 3.6.1.23, 3.6.1.9 | HMPREF0989_RS19230 | -
NTD1: 5-Nucleotidase (dUMP) | dUMP + H2O → Deoxyuridine + phosphate | cytosol | 3.1.3.5, 3.1.3.89 | HMPREF0989_RS02210 | -
PYNP1r: pyrimidine nucleoside phosphorylase cytosine | cytosine + alpha-D-Ribose 1-phosphate ⇌ Cytidine + phosphate | cytosol | 2.4.2.2 | - | -
TMDPP: Thymidine Phosphorylase | phosphate + Thymidine ⇌ 2-Deoxy-D-ribose 1-phosphate + Thymine | cytosol | 2.4.2.2, 2.4.2.4 | HMPREF0989_RS21300 or HMPREF0989_RS21710 | -
UP4GH: P1,P4-Bis(5-nucleosyl)-tetraphosphate nucleotidohydrolase | H2O + P1,P4-Bis(5-uridyl) tetraphosphate; UppppU ⇌ 2 H+ + UMP + UTP | cytosol | 3.6.1.17 | HMPREF0989_RS11295 | -